A KEGG organism pathway
Organism: Streptomyces griseoincarnatus (Prokaryotes > Bacteria > Actinomycetota > Streptomyces)
Genes are placed on KEGG's reference pathway by orthology. The organism may not use every step.

## Reaction sequence 1
Step 1: L-Glutamate => N-Acetyl-L-glutamate. Acetyl-CoA + L-Glutamate <=> CoA + N-Acetyl-L-glutamate (R00259, EC 2.3.1.1). Catalysed by amino-acid N-acetyltransferase: UBV09_18725; glutamate N-acetyltransferase / amino-acid N-acetyltransferase: argJ (UBV09_06155), argJ (UBV09_33080); N-acetylglutamate synthase: UBV09_22175.
Step 2: N-Acetyl-L-glutamate => N-Acetyl-L-glutamate 5-phosphate. ATP + N-Acetyl-L-glutamate <=> ADP + N-Acetyl-L-glutamate 5-phosphate (R02649, EC 2.7.2.8). Catalysed by acetylglutamate kinase: argB (UBV09_06150), argB (UBV09_33075).
Step 3: N-Acetyl-L-glutamate 5-phosphate => N-Acetyl-L-glutamate 5-semialdehyde. N-Acetyl-L-glutamate 5-semialdehyde + Orthophosphate + NADP+ <=> N-Acetyl-L-glutamate 5-phosphate + NADPH + H+ (R03443, EC 1.2.1.38). Catalysed by N-acetyl-gamma-glutamyl-phosphate reductase: argC (UBV09_06160), argC (UBV09_33085).
Step 4: N-Acetyl-L-glutamate 5-semialdehyde => N-Acetylornithine. N-Acetylornithine + 2-Oxoglutarate <=> N-Acetyl-L-glutamate 5-semialdehyde + L-Glutamate (R02283, EC 2.6.1.11). Catalysed by acetylornithine/N-succinyldiaminopimelate aminotransferase: UBV09_06145, UBV09_33070.
Step 5: N-Acetylornithine => L-Ornithine. N-Acetylornithine + H2O <=> Acetate + L-Ornithine (R00669, EC 3.5.1.16). Catalysed by acetylornithine deacetylase: UBV09_19180. Alternatively: N-Acetylornithine + L-Glutamate <=> L-Ornithine + N-Acetyl-L-glutamate (R02282, EC 2.3.1.35). Catalysed by glutamate N-acetyltransferase / amino-acid N-acetyltransferase: argJ.

## Reaction sequence 2
Step 1: Ammonia => L-Glutamine. ATP + L-Glutamate + Ammonia <=> ADP + Orthophosphate + L-Glutamine (R00253, EC 6.3.1.2). Catalysed by glutamine synthetase: UBV09_06320, glnA (UBV09_09285), glnII (UBV09_09315), glnA (UBV09_09430).
Step 2: L-Glutamine => Carbamoyl phosphate. 2 ATP + L-Glutamine + HCO3- + H2O <=> 2 ADP + Orthophosphate + L-Glutamate + Carbamoyl phosphate (R00575, EC 6.3.5.5). Catalysed by carbamoyl-phosphate synthase large subunit: carB (UBV09_05625); carbamoyl-phosphate synthase small subunit: carA (UBV09_05630).
Step 3: Carbamoyl phosphate => L-Citrulline. Carbamoyl phosphate + L-Ornithine <=> Orthophosphate + L-Citrulline (R01398, EC 2.1.3.3). Catalysed by ornithine carbamoyltransferase: argF (UBV09_26165).
Step 4: L-Citrulline => N-(L-Arginino)succinate. ATP + L-Citrulline + L-Aspartate <=> AMP + Diphosphate + N-(L-Arginino)succinate (R01954, EC 6.3.4.5). Catalysed by argininosuccinate synthase: UBV09_06105.
Step 5: N-(L-Arginino)succinate => L-Arginine. N-(L-Arginino)succinate <=> Fumarate + L-Arginine (R01086, EC 4.3.2.1). Catalysed by argininosuccinate lyase: argH (UBV09_06100).
Step 6: L-Arginine => CO2 + Ammonia. L-Arginine + 2 H2O <=> L-Ornithine + CO2 + 2 Ammonia (R13308, EC 3.5.3.27). Catalysed by arginine dihydrolase: UBV09_04415.

## Further reactions
* N-Acetyl-L-citrulline => L-Citrulline. N-Acetyl-L-citrulline + H2O <=> Acetate + L-Citrulline (R09107, EC 3.5.1.16). Catalysed by acetylornithine deacetylase: UBV09_19180.
* LysW-L-glutamate => LysW-L-glutamyl 5-phosphate. LysW-L-glutamate + ATP <=> LysW-L-glutamyl 5-phosphate + ADP (R10930, EC 2.7.2.19). Catalysed by [amino group carrier protein]-L-2-aminoadipate/L-glutamate 6-kinase: UBV09_09720.
* LysW-L-glutamyl 5-phosphate => LysW-L-glutamate 5-semialdehyde. LysW-L-glutamyl 5-phosphate + NADPH + H+ <=> LysW-L-glutamate 5-semialdehyde + NADP+ + Orthophosphate (R10931, EC 1.2.1.106). Catalysed by [amino group carrier protein]-6-phospho-L-2-aminoadipate/5-phospho-L-glutamate reductase: argC (UBV09_09715).
* L-Glutamate <=> Ammonia. L-Glutamate + NAD+ + H2O <=> 2-Oxoglutarate + Ammonia + NADH + H+ (R00243, EC 1.4.1.2, 1.4.1.3). Catalysed by glutamate dehydrogenase (NAD(P)+): UBV09_09730; glutamate dehydrogenase: UBV09_13200.
* L-Glutamate <=> Ammonia. L-Glutamate + NADP+ + H2O <=> 2-Oxoglutarate + Ammonia + NADPH + H+ (R00248, EC 1.4.1.3, 1.4.1.4). Catalysed by glutamate dehydrogenase (NAD(P)+): UBV09_09730; glutamate dehydrogenase (NADP+): gdhA (UBV09_20125).
* L-Arginine <=> L-Citrulline. L-Arginine + H2O <=> L-Citrulline + Ammonia (R00552, EC 3.5.3.6). Catalysed by arginine deiminase: UBV09_26160.
* L-Glutamine => Ammonia. L-Glutamine + H2O <=> L-Glutamate + Ammonia (R00256, EC 3.5.1.2, 6.3.5.5). Catalysed by glutaminase: UBV09_01940; carbamoyl-phosphate synthase large subunit: carB; carbamoyl-phosphate synthase small subunit: carA; phosphoribosylformylglycinamidine synthase subunit PurQ / glutaminase: purQ (UBV09_16050).
* Urea => Ammonia + HCO3-. Urea + 2 H2O <=> HCO3- + 2 Ammonia (R13420, EC 3.5.1.5). Catalysed by urease subunit alpha: UBV09_04460, UBV09_24105; urease subunit beta: UBV09_04465; urease subunit gamma: UBV09_04470; urease subunit gamma/beta: ureA (UBV09_24100).
* 2-Oxoglutarate => L-Glutamate. L-Alanine + 2-Oxoglutarate <=> Pyruvate + L-Glutamate (R00258, EC 2.6.1.2). Catalysed by alanine-synthesizing transaminase: UBV09_21565, UBV09_27575.
* 2-Oxoglutarate => L-Glutamate. L-Aspartate + 2-Oxoglutarate <=> Oxaloacetate + L-Glutamate (R00355, EC 2.6.1.1). Catalysed by aspartate aminotransferase: UBV09_09740, UBV09_19960.

## Other genes on the map
* UBV09_09705: lysine biosynthesis protein LysW [K05826]

This pathway is Arginine biosynthesis - Streptomyces griseoincarnatus.
KEGG pathway sgro00220
Class: Metabolism > Amino acid metabolism

## Modules complete in this genome
* Ornithine biosynthesis, glutamate => ornithine (M00028)
* Arginine biosynthesis, ornithine => arginine (M00844)
* Ornithine-ammonia cycle (M00978)
